# Arginine and proline metabolism - Candidatus Syntrophocurvum alkaliphilum
KEGG pathway salq00330
Organism: Candidatus Syntrophocurvum alkaliphilum (Prokaryotes > Bacteria > Clostridia > Syntrophocurvum)
Projected from a reference pathway through KEGG orthologs, so not all of it need apply to this organism.
Class: Metabolism > Amino acid metabolism

Polyamine biosynthesis, arginine => agmatine => putrescine => spermidine (module M00133, complete in this genome)
1) L-Arginine => Agmatine. L-Arginine <=> Agmatine + CO2 (R00566, EC 4.1.1.19). Catalysed by arginine decarboxylase: SYNTR_1992; arginine decarboxylase: SYNTR_0436.
2) Agmatine => Putrescine. Agmatine + H2O <=> Putrescine + Urea (R01157, EC 3.5.3.11). Catalysed by agmatinase: SYNTR_0438.
3) New starting compound: S-Adenosyl-L-methionine => S-Adenosylmethioninamine. S-Adenosyl-L-methionine + H+ <=> S-Adenosylmethioninamine + CO2 (R00178, EC 4.1.1.50). Catalysed by S-adenosylmethionine decarboxylase: SYNTR_0448.
4) S-Adenosylmethioninamine + Putrescine => Spermidine. S-Adenosylmethioninamine + Putrescine <=> 5'-Methylthioadenosine + Spermidine (R01920, EC 2.5.1.16). Catalysed by spermidine synthase: SYNTR_0963, SYNTR_0437.

Proline biosynthesis, glutamate => proline (module M00015, complete in this genome)
1) L-Glutamate => L-Glutamyl 5-phosphate. ATP + L-Glutamate <=> ADP + L-Glutamyl 5-phosphate (R00239, EC 2.7.2.11). Catalysed by glutamate 5-kinase: SYNTR_1437.
2) L-Glutamyl 5-phosphate => L-Glutamate 5-semialdehyde. L-Glutamate 5-semialdehyde + Orthophosphate + NADP+ <=> L-Glutamyl 5-phosphate + NADPH + H+ (R03313, EC 1.2.1.41). Catalysed by glutamate-5-semialdehyde dehydrogenase: SYNTR_1436.
3) L-Glutamate 5-semialdehyde <=> (S)-1-Pyrroline-5-carboxylate. L-Glutamate 5-semialdehyde <=> (S)-1-Pyrroline-5-carboxylate + H2O (R03314). Non-enzymatic.
4) (S)-1-Pyrroline-5-carboxylate <=> L-Proline. L-Proline + NADP+ <=> (S)-1-Pyrroline-5-carboxylate + NADPH + H+ (R01251, EC 1.5.1.2). Catalysed by pyrroline-5-carboxylate reductase: SYNTR_1099.

Further reactions
(S)-1-Pyrroline-5-carboxylate <=> L-Proline. L-Proline + NAD+ <=> (S)-1-Pyrroline-5-carboxylate + NADH + H+ (R01248, EC 1.5.1.2). Catalysed by pyrroline-5-carboxylate reductase: SYNTR_1099.
L-1-Pyrroline-3-hydroxy-5-carboxylate => Hydroxyproline. Hydroxyproline + NAD+ <=> L-1-Pyrroline-3-hydroxy-5-carboxylate + NADH + H+ (R03291, EC 1.5.1.2). Catalysed by pyrroline-5-carboxylate reductase: SYNTR_1099.
L-1-Pyrroline-3-hydroxy-5-carboxylate => Hydroxyproline. Hydroxyproline + NADP+ <=> L-1-Pyrroline-3-hydroxy-5-carboxylate + NADPH + H+ (R03293, EC 1.5.1.2). Catalysed by pyrroline-5-carboxylate reductase: SYNTR_1099.

Modules complete in this genome
Polyamine biosynthesis, arginine => agmatine => putrescine => spermidine (M00133)
Proline biosynthesis, glutamate => proline (M00015)
